Organism: Diaporthe helianthi. Proteins placed by automatic annotation (unreviewed entries).

Sub-pathway: 4-aminobenzoate from chorismate
Step 1 of 2: aminodeoxychorismate synthase (EC 2.6.1.85). Genes: DHEL01_v204661 (A0A2P5I351)
  chorismate + L-glutamine = 4-amino-4-deoxychorismate + L-glutamate [RHEA:11672]

Sub-pathway: 7,8-dihydrofolate from 2-amino-4-hydroxy-6-hydroxymethyl-7,8-dihydropteridine diphosphate and 4-aminobenzoate
Step 1 of 2: dihydropteroate synthase (EC 2.5.1.15); 2-amino-4-hydroxy-6-hydroxymethyldihydropteridine diphosphokinase (EC 2.7.6.3). Genes: DHEL01_v200479 (A0A2P5IF32)
  (7,8-dihydropterin-6-yl)methyl diphosphate + 4-aminobenzoate = 7,8-dihydropteroate + diphosphate [RHEA:19949]
  6-hydroxymethyl-7,8-dihydropterin + ATP = (7,8-dihydropterin-6-yl)methyl diphosphate + AMP + H(+) [RHEA:11412]

Pathway: tetrahydrofolate biosynthesis (cofactor biosynthesis) in Diaporthe helianthi.
